Menaquinone biosynthesis in Mobiluncus mulieris ATCC 35239

Class: Quinol/quinone metabolism. Proteins placed by automatic annotation (unreviewed entries).

Sub-pathway: menaquinol from 1,4-dihydroxy-2-naphthoate
Step 1 of 2: 1,4-dihydroxy-2-naphthoate polyprenyltransferase (EC 2.5.1.74). Genes: menA (HMPREF0580_0647, E0QP33)
  an all-trans-polyprenyl diphosphate + 1,4-dihydroxy-2-naphthoate + H(+) = a 2-demethylmenaquinol + CO2 + diphosphate [RHEA:26478]
Step 2 of 2: demethylmenaquinone methyltransferase (EC 2.1.1.163). Genes: menG (HMPREF0580_0674, E0QP60)
  a 2-demethylmenaquinol + S-adenosyl-L-methionine = a menaquinol + S-adenosyl-L-homocysteine + H(+) [RHEA:42640]

Not placed at a step:
Member: 2-succinyl-5-enolpyruvyl-6-hydroxy-3-cyclohexene-1-carboxylic-acid synthase (EC 2.2.1.9). Genes: menD (HMPREF0580_0672, E0QP58)
  isochorismate + 2-oxoglutarate + H(+) = 5-enolpyruvoyl-6-hydroxy-2-succinyl-cyclohex-3-ene-1-carboxylate + CO2 [RHEA:25593]
Member: 1,4-dihydroxy-2-naphthoyl-CoA synthase (EC 4.1.3.36). Genes: menB (HMPREF0580_0667, E0QP53)
  2-succinylbenzoyl-CoA + H(+) = 1,4-dihydroxy-2-naphthoyl-CoA + H2O [RHEA:26562]
